Organism: Prevotella communis. Proteins placed by automatic annotation (unreviewed entries).

Sub-pathway: L-glutamate 5-semialdehyde from L-glutamate
Step 1 of 2: glutamate 5-kinase (EC 2.7.2.11). Genes: proB (SAMN04487901_11767, A0A1H0CWP9)
  L-glutamate + ATP = L-glutamyl 5-phosphate + ADP [RHEA:14877]
Step 2 of 2: glutamate-5-semialdehyde dehydrogenase (EC 1.2.1.41). Genes: proA (SAMN04487901_11766, A0A1G7ZXZ0)
  L-glutamate 5-semialdehyde + phosphate + NADP(+) = L-glutamyl 5-phosphate + NADPH + H(+) [RHEA:19541]

Sub-pathway: L-proline from L-glutamate 5-semialdehyde
Step 1 of 1: pyrroline-5-carboxylate reductase (EC 1.5.1.2). Genes: proC (SAMN04487901_11771, A0A1H0CWL0)
  L-proline + NADP(+) = (S)-1-pyrroline-5-carboxylate + NADPH + 2 H(+) [RHEA:14109]
  L-proline + NAD(+) = (S)-1-pyrroline-5-carboxylate + NADH + 2 H(+) [RHEA:14105]

Pathway: L-proline biosynthesis (amino-acid biosynthesis) in Prevotella communis.
